CTP biosynthesis via salvage pathway in Lactobacillus delbrueckii subsp. bulgaricus ATCC 11842 = JCM 1002

Class: Pyrimidine metabolism. Proteins placed by automatic annotation (unreviewed entries).

Sub-pathway: CTP from cytidine
Step 1 of 3: uridine/cytidine kinase (EC 2.7.1.48). Genes: udk1 (Ldb0516, Q1GBC1), udk2 (Ldb0515, Q1GBC2)
  cytidine + ATP = CMP + ADP + H(+) [RHEA:24674]
  uridine + ATP = UMP + ADP + H(+) [RHEA:16825]
